EMBL GEMs Paenibacillus naphthalenovorans 32O Y: genome-scale metabolic model of Paenibacillus naphthalenovorans 32O Y
Built automatically with CarveMe from the RefSeq genome (Machado et al. 2018, PMID 30192979).

The model has 1666 reactions, 1209 metabolites and 994 genes. Metabolites by compartment: cytosol 848, extracellular space 181, periplasm 180.
The model file names no subsystems; reactions are grouped by the subsystem or pathway that their identifiers have in BiGG, VMH, KEGG or MetaCyc, so a group may be only a fragment of its pathway.

Subsystems (reactions, genes):
- Exchange and demand reactions: 179, 0
- Transport, Inner Membrane: 126, 92
- Cofactor and Prosthetic Group Biosynthesis: 110, 111
- Glycerophospholipid metabolism: 107, 13
- Cell Envelope Biosynthesis: 96, 37
- Nucleotide Salvage Pathway: 94, 76
- Alternate Carbon Metabolism: 93, 107
- Transport, Outer Membrane Porin: 83, 2
- Transport: 80, 105
- Membrane Lipid Metabolism: 52, 32
- Transport, extracellular: 38, 20
- Arginine and proline metabolism: 30, 33
- Amino acids and related molecules: 24, 18
- Purine and Pyrimidine Biosynthesis: 24, 23
- Inorganic Ion Transport and Metabolism: 23, 13
- Murein Recycling: 22, 10
- Reactions with no subsystem: 22, 21
- Glycolysis / Gluconeogenesis: 21, 32
- Tyrosine, Tryptophan, and Phenylalanine Metabolism: 19, 26
- Aromatic Compounds Degradation, Toluene Pathway: 18, 10
- Methionine Metabolism: 18, 13
- Valine, leucine, and isoleucine metabolism: 17, 20
- Transport, Outer Membrane: 16, 2
- Oxidative Phosphorylation: 15, 24
- Aromatic Compound degradation: 14, 7
- Threonine and Lysine Metabolism: 14, 18
- Cysteine Metabolism: 13, 15
- Nucleotides and nucleic acids: 12, 8
- Carbohydrates and related molecules: 12, 12
- Pentose phosphate pathway: 12, 14
- Citric Acid Cycle: 11, 16
- Folate Metabolism: 11, 11
- Histidine metabolism: 10, 11
- Amino Acid Metabolism: 9, 6
- Pyruvate metabolism: 8, 10
- Phosphate and sulfur: 8, 3
- 4 hydroxyphenylacetate catabolism: 7, 7
- Lipids: 7, 14
- Glycine and Serine Metabolism: 7, 11
- Valine, leucine and isoleucine degradation: 7, 9
- Anaplerotic Reactions: 7, 8
- Murein Biosynthesis: 7, 4
- Aromatic Compounds Degradation, B Ketoadipate pathway: 6, 3
- Vitamins and Cofactor Biosynthesis: 6, 7
- Alanine and Aspartate Metabolism: 6, 9
- Nitrogen metabolism: 6, 3
- Methylglyoxal Metabolism: 5, 10
- Lysine metabolism: 5, 3
- NAD Metabolism: 5, 5
- Sulfur metabolism: 4, 3
- Galactose metabolism: 4, 1
- Central Metabolism: 4, 6
- Tyrosine metabolism: 3, 6
- Fatty Acid Degradation: 3, 9
- Nucleotide Metabolism: 3, 3
- Glycerolipid metabolism: 3, 7
- Other Amino Acid Metabolism: 3, 3
- Membrane bioenergetics: 3, 8
- Pyrimidine catabolism: 3, 1
- Fatty acid activation: 3, 3
- Energy Metabolism: 3, 4
- Fructose and mannose metabolism: 3, 5
- Glutamate metabolism: 3, 4
- Glyoxylate and dicarboxylate metabolism: 3, 9
- Glyoxylate Metabolism: 3, 3
- Fatty acid synthesis: 3, 7
- Glycolysis: 2, 2
- Coenzymes and prosthetic groups: 2, 2
- Glycine, serine and threonine metabolism: 2, 3
- Alternate Carbon and Nitrogen source, Amines and Polyamines Metabolism: 2, 2
- Butanoate metabolism: 2, 2
- Pyrimidine metabolism: 2, 2
- Secondary transporters: 2, 1
- Folate biosynthesis: 2, 2
- Riboflavin metabolism: 2, 2
- Putative Transporters: 2, 0
- Starch and sucrose metabolism: 2, 2
- Mannitol Metabolism: 2, 1
- Biomass and maintenance functions: 2, 3
- TCA cycle: 2, 4
- Gluconeogenesis: 2, 1
- Benzoate degradation: 1, 2
- Urea cycle and metabolism of amino groups: 1, 1
- Vitamins & Cofactor Biosynthesis: 1, 1
- Propanoate metabolism: 1, 1
- Alternate Carbon, Butanediol Metabolism: 1, 4
- Transport of unknown mechanism: 1, 0
- Purine metabolism (De novo): 1, 2
- Stickland Reaction: 1, 1
- Redox Metabolism: 1, 2
- Cellulose Metabolism: 1, 1
- Other function: 1, 1
- UTP/CTP de novo Synthesis: 1, 1
- Phenylacetyl-CoA pathway: 1, 0
- Methane metabolism: 1, 2
- Respiratory chain: 1, 0
- One carbon pool by folate: 1, 1
- Glutathione metabolism: 1, 1
- Fatty acid elongation: 1, 7
- Inositol Metabolism: 1, 0
- Nicotinate and nicotinamide metabolism: 1, 1
- Purine metabolism: 1, 1
- Other: 1, 0
- Nitrite metabolism: 1, 1
- Photorespiration/Glyoxylate Degredation: 1, 1
- Aromatic Acid Breakdown: 1, 1
- Phenylalanine metabolism: 1, 0
- Respiration: 1, 1
- Vitamin B6 metabolism: 1, 1
- ATP-driven transport: 1, 3
- Pentose and glucuronate interconversions: 1, 1
- Nucleotides: 1, 1
- Oxidoreduction of electron transfer metabolites: 1, 1
- SUCC transport: 1, 1
- Cofactor and Prosthetic Group Metabolism: 1, 3
- Glycine, serine, alanine, and threonine metabolism: 1, 0
- Thiamine metabolism: 1, 1
- Tryptophan metabolism: 1, 4
- Aminosugar metabolism: 1, 2
- UREA CYCLE: 1, 3
- Transport, ABC system: 1, 5

Biomass reaction Biomass reaction: 0.000215957 10-Formyltetrahydrofolate + 0.497466 L-Alanine + 0.000215957 S-Adenosyl-L-methionine + 0.286451 L-Arginine + 0.233442 L-Asparagine + 0.233442 L-Aspartate + 52.4155 ATP + 0.00504062 Calcium + 0.00504062 Chloride + 0.000557809 Coenzyme A + 9.68419e-05 Co2+ + 0.129292 CTP + 0.000686609 Cu2+ + 0.0886878 L-Cysteine + 0.0253397 DATP + 0.0261638 DCTP + 0.0261638 DGTP + 0.0253397 DTTP + 0.000215957 Flavin adenine dinucleotide oxidized + 0.00650293 Fe2+ + 0.00756142 Fe3+ + 0.254849 L-Glutamine + 0.254849 L-Glutamate + 0.59329 Glycine + 0.208303 GTP + 47.0666 H2O + 0.0917461 L-Histidine + 0.281354 L-Isoleucine + 0.189029 Potassium + 0.436303 L-Leucine + 0.332324 L-Lysine + 0.148832 L-Methionine + 0.00840103 Magnesium + 0.000215957 5,10-Methylenetetrahydrofolate + 0.000669178 Mn2+ + 9.68419e-05 Menaquinol 8 + 0.00177318 Nicotinamide adenine dinucleotide + 0.000432883 Nicotinamide adenine dinucleotide phosphate + 0.179414 L-Phenylalanine + 0.214074 L-Proline + 0.000215957 Pyridoxal 5'-phosphate + 0.000215957 Riboflavin + 0.208977 L-Serine + 0.004201 Sulfate + 0.000215957 5,6,7,8-Tetrahydrofolate + 0.000215957 Thiamine diphosphate + 0.245675 L-Threonine + 0.0550478 L-Tryptophan + 0.133541 L-Tyrosine + 0.0968419 Undecaprenyl-diphospho-N-acetylmuramoyl-(N-acetylglucosamine)-L-ala-D-glu-meso-2,6-diaminopimeloyl-D-ala-D-ala + 0.139553 UTP + 0.409798 L-Valine + 0.000330231 Zinc => 52.2462 ADP + 52.2462 H+ + 52.242 Phosphate + 0.749462 Diphosphate